# minor CHO metabolism > others;nucleotide metabolism > salvage > nucleoside kinases > adenosine kinase

Organism: Chlamydomonas reinhardtii
Source: MapMan bin assignment (MapMan 3, JGI v5.5)

Genes assigned to this bin (2):
- CHLRE_07g331800v5 (uncharacterized protein)
- CHLRE_03g185850v5 (uncharacterized protein)

Parent bin: minor CHO metabolism > others;nucleotide metabolism > salvage > nucleoside kinases
